Gut microbiome atlas model msp_1422: Starch and sucrose metabolism
Organism: unclassified Ruminococcaceae (metagenomic species pangenome msp_1422)
11 reactions.
The model file names no subsystems; reactions are grouped by the subsystem or pathway that their identifiers have in BiGG, VMH, KEGG or MetaCyc, so a group may be only a fragment of its pathway.

1. beta-D-Glucoside glucohydrolase (rxn00020), EC 3.2.1.21
   H2O + CELB → 2 beta-D-Glucose  (cytosol)

2. 1,4-beta-D-Glucan glucohydrolase (rxn00222), EC 3.2.1.74, 3.2.1.21
   H2O + CELB → 2 D-Glucose  (cytosol)

3. Amylomaltase (maltotriose) (rxn08126), EC 2.4.1.25
   Maltose + Amylotriose ⇌ D-Glucose + Maltotetraose  (cytosol)

4. Amylomaltase (maltotetraose) (rxn08127), EC 2.4.1.25
   Maltose + Maltotetraose ⇌ D-Glucose + Maltopentaose  (cytosol)

5. Amylomaltase (maltopentaose) (rxn08128), EC 2.4.1.25
   Maltose + Maltopentaose ⇌ D-Glucose + Maltohexaose  (cytosol)

6. beta-D-Glucose 1-phosphate 1,6-phosphomutase (rxn01967), EC 5.4.2.6
   beta-D-Glucose 1-phosphate ⇌ beta-D-Glucose 6-phosphate  (cytosol)

7. 1,4-alpha-D-Glucan:orthophosphate alpha-D-glucosyltransferase (rxn06096), EC 2.4.1.1
   Phosphate + H+ + Starch ⇌ Glucose-1-phosphate + Amylose  (cytosol)

8. ATP:alpha-D-glucose-1-phosphate adenyltransferase (rxn00695), EC 2.7.7.27
   ATP + Glucose-1-phosphate ⇌ PPi + ADPglucose  (cytosol)

9. D-Glucoside glucohydrolase (rxn06403), EC 3.2.1.21
   H2O + D-Glucoside → D-Glucose + ROH  (cytosol)

10. 1,4-alpha-D-Glucan maltohydrolase (rxn06097), EC 3.2.1.2
   Starch → 4 D-Glucose + Maltose  (cytosol)

11. alpha-D-Glucoside glucohydrolase (rxn00022), EC 3.2.1.20
   H2O + Maltose → 2 D-Glucose  (cytosol)